Biotin biosynthesis in Zavarzinia aquatilis

Class: Cofactor biosynthesis. Proteins placed by automatic annotation (unreviewed entries).

Sub-pathway: 7,8-diaminononanoate from 8-amino-7-oxononanoate (SAM route)
Step 1 of 1: adenosylmethionine--8-amino-7-oxononanoate transaminase (EC 2.6.1.62). Genes: bioA (DKG74_12275, A0A317E6G9)
  (8S)-8-amino-7-oxononanoate + S-adenosyl-L-methionine = S-adenosyl-4-methylsulfanyl-2-oxobutanoate + (7R,8S)-7,8-diammoniononanoate [RHEA:16861]

Sub-pathway: biotin from 7,8-diaminononanoate
Step 1 of 2: dethiobiotin synthase (EC 6.3.3.3). Genes: bioD (DKG74_12285, A0A317E7M9)
  (7R,8S)-7,8-diammoniononanoate + CO2 + ATP = (4R,5S)-dethiobiotin + ADP + phosphate + 3 H(+) [RHEA:15805]
Step 2 of 2: biotin synthase (EC 2.8.1.6). Genes: bioB (DKG74_12280, A0A317E8W2)
  (4R,5S)-dethiobiotin + (sulfur carrier)-SH + 2 reduced [2Fe-2S]-[ferredoxin] + 2 S-adenosyl-L-methionine = (sulfur carrier)-H + biotin + 2 5'-deoxyadenosine + 2 L-methionine + 2 oxidized [2Fe-2S]-[ferredoxin] [RHEA:22060]
